Regulon: KN538753.1_FG048 targets
Species: Oryza longistaminata
Database: PlantRegMap
Method: promoter scan with the factor's binding motif, no further support

Genes with the motif in their promoter (131):
KN542750.1_FG001, KN541737.1_FG001, KN539676.1_FG008, KN539223.1_FG012, KN540385.1_FG003, KN539475.1_FG011, KN539423.1_FG003, KN539700.1_FG009, KN539521.1_FG003, KN538713.1_FG058, KN538750.1_FG055, KN539149.1_FG012, KN539125.1_FG011, KN538880.1_FG001, KN543637.1_FG001, KN538803.1_FG011, KN539448.1_FG001, KN538768.1_FG041, KN538708.1_FG005, AMDW01017818.1_FG001, AMDW01022408.1_FG001, KN539956.1_FG005, KN538956.1_FG012, KN540090.1_FG006, KN543281.1_FG001,
KN540552.1_FG001, KN540372.1_FG004, KN541964.1_FG001, AMDW01025994.1_FG001, AMDW01032852.1_FG001, KN539949.1_FG001, KN539398.1_FG008, KN539619.1_FG009, KN539056.1_FG008, KN539307.1_FG009, AMDW01040913.1_FG001, KN541481.1_FG003, KN539187.1_FG007, KN540030.1_FG006, KN538726.1_FG047, KN542504.1_FG004, KN539242.1_FG009, KN541839.1_FG003, KN539274.1_FG014, KN538881.1_FG044, KN540893.1_FG001, KN540508.1_FG001, KN539442.1_FG005, KN541606.1_FG002, AMDW01008303.1_FG001,
KN539295.1_FG005, KN545334.1_FG001, KN538750.1_FG012, KN538692.1_FG014, KN543272.1_FG002, KN541248.1_FG004, KN538701.1_FG011, KN539400.1_FG005, KN539690.1_FG008, KN539526.1_FG005, KN539207.1_FG004, KN538827.1_FG005, KN540152.1_FG001, KN539929.1_FG006, KN539397.1_FG004, KN539013.1_FG003, KN539587.1_FG002, KN539253.1_FG016, KN539157.1_FG012, KN539801.1_FG003, KN538743.1_FG016, KN540285.1_FG005, KN538903.1_FG004, KN539075.1_FG008, KN542108.1_FG001,
KN538774.1_FG018, KN539803.1_FG001, KN538734.1_FG029, KN541284.1_FG003, KN539167.1_FG010, KN540599.1_FG003, KN541580.1_FG002, KN538915.1_FG008, KN539202.1_FG005, KN539103.1_FG006, KN538886.1_FG056, KN540070.1_FG002, KN542475.1_FG001, KN539302.1_FG002, KN541032.1_FG002, AMDW01033162.1_FG001, KN545259.1_FG001, KN542921.1_FG003, KN538896.1_FG018, KN538692.1_FG040, AMDW01030373.1_FG001, KN539470.1_FG002, KN538928.1_FG014, KN540357.1_FG005, KN539616.1_FG001,
KN539353.1_FG001, KN538850.1_FG006, KN538971.1_FG003, KN541347.1_FG003, KN538890.1_FG007, AMDW01070665.1_FG001, KN540340.1_FG008, KN539101.1_FG010, KN539274.1_FG020, KN539457.1_FG003, KN544059.1_FG001, KN539297.1_FG006, KN538843.1_FG030, KN538710.1_FG100, KN539938.1_FG009, KN539234.1_FG003, KN542978.1_FG001, AMDW01022402.1_FG001, KN538933.1_FG002, KN539101.1_FG004, KN540743.1_FG005, KN538867.1_FG004, KN539315.1_FG008, KN540587.1_FG004, KN538684.1_FG150,
KN540743.1_FG004, KN538762.1_FG015, KN538982.1_FG010, AMDW01038959.1_FG001, KN538860.1_FG006, KN538716.1_FG068
